A KEGG organism pathway
Organism: Streptomyces nitrosporeus (Prokaryotes > Bacteria > Actinomycetota > Streptomyces)
Projected from a reference pathway through KEGG orthologs, so not all of it need apply to this organism.

[Reaction sequence 1]
Step 1: Chorismate => 3-[(1-Carboxyvinyl)oxy]benzoate. Chorismate <=> 3-[(1-Carboxyvinyl)oxy]benzoate + H2O (R10666, EC 4.2.1.151). Catalysed by chorismate dehydratase: CP967_14070.
Step 2: 3-[(1-Carboxyvinyl)oxy]benzoate => 6-Amino-6-deoxyfutalosine. S-Adenosyl-L-methionine + 3-[(1-Carboxyvinyl)oxy]benzoate + H2O <=> 6-Amino-6-deoxyfutalosine + L-Methionine + HCO3- (R10667, EC 2.5.1.120). Catalysed by aminodeoxyfutalosine synthase: mqnE (CP967_19810).
Step 3: 6-Amino-6-deoxyfutalosine => Futalosine. 6-Amino-6-deoxyfutalosine + H2O <=> Futalosine + Ammonia (R10695, EC 3.5.4.40). Catalysed by aminodeoxyfutalosine deaminase: CP967_08250.
Step 4: Futalosine => Dehypoxanthine futalosine. Futalosine + H2O <=> Dehypoxanthine futalosine + Hypoxanthine (R08587, EC 3.2.2.26). Catalysed by futalosine hydrolase: CP967_14690.
Step 5: Dehypoxanthine futalosine => Cyclic dehypoxanthine futalosine. Dehypoxanthine futalosine + S-Adenosyl-L-methionine <=> Cyclic dehypoxanthine futalosine + 5'-Deoxyadenosine + L-Methionine (R08588, EC 1.21.98.1). Catalysed by cyclic dehypoxanthinyl futalosine synthase: mqnC (CP967_14060).
Step 6: Cyclic dehypoxanthine futalosine => 1,4-Dihydroxy-6-naphthoate. Cyclic dehypoxanthine futalosine <=> 1,4-Dihydroxy-6-naphthoate + Glycerone (R08589, EC 4.1.99.29). Catalysed by 5,8-dihydroxy-2-naphthoate synthase: CP967_14695.

[Further reactions]
Chorismate <=> Isochorismate (R01717, EC 5.4.4.2). Catalysed by isochorismate synthase: CP967_01495.
2-Succinylbenzoyl-CoA <=> 1,4-Dihydroxy-2-naphthoyl-CoA. 2-Succinylbenzoyl-CoA <=> 1,4-Dihydroxy-2-naphthoyl-CoA + H2O (R07263, EC 4.1.3.36). Catalysed by naphthoate synthase: CP967_04240.
4-Hydroxybenzoate + all-trans-Polyprenyl diphosphate => 4-Hydroxy-3-polyprenylbenzoate. all-trans-Polyprenyl diphosphate + 4-Hydroxybenzoate <=> 4-Hydroxy-3-polyprenylbenzoate + Diphosphate (R05000, EC 2.5.1.39). Catalysed by 4-hydroxybenzoate polyprenyltransferase: CP967_19790.
2-Methoxy-6-all-trans-polyprenyl-1,4-benzoquinol => 5-Methoxy-2-methyl-3-(all-trans-polyprenyl)benzene-1,4-diol. S-Adenosyl-L-methionine + 2-Methoxy-6-all-trans-polyprenyl-1,4-benzoquinol <=> S-Adenosyl-L-homocysteine + 5-Methoxy-2-methyl-3-(all-trans-polyprenyl)benzene-1,4-diol (R09737, EC 2.1.1.201). Catalysed by demethylmenaquinone methyltransferase / 2-methoxy-6-polyprenyl-1,4-benzoquinol methylase: CP967_14035.
1,4-Dihydroxy-2-naphthoate + all-trans-Polyprenyl diphosphate => Demethylmenaquinol. all-trans-Polyprenyl diphosphate + 1,4-Dihydroxy-2-naphthoate <=> Demethylmenaquinol + Diphosphate + CO2 (R10757, EC 2.5.1.74). Catalysed by 1,4-dihydroxy-2-naphthoate polyprenyltransferase: CP967_30850.
Demethylmenaquinol => Menaquinol. Demethylmenaquinol + S-Adenosyl-L-methionine <=> Menaquinol + S-Adenosyl-L-homocysteine (R09736, EC 2.1.1.163). Catalysed by demethylmenaquinone methyltransferase / 2-methoxy-6-polyprenyl-1,4-benzoquinol methylase: CP967_14035.
4-Hydroxy-3-polyprenylbenzoate => 2-Polyprenylphenol. 2-Polyprenylphenol + CO2 <=> 4-Hydroxy-3-polyprenylbenzoate (R04985, EC 4.1.1.98). Catalysed by 4-hydroxy-3-polyprenylbenzoate decarboxylase: CP967_19785; flavin prenyltransferase: CP967_19800.
Phylloquinone => Phylloquinol. Phylloquinone + NADH + H+ <=> Phylloquinol + NAD+ (R03816, EC 1.6.5.2). Catalysed by NAD(P)H dehydrogenase (quinone): CP967_18930; NAD(P)H dehydrogenase (quinone): CP967_13830.
Menaquinone => Menaquinol. Menaquinone + H+ + NADH <=> Menaquinol + NAD+ (R02964, EC 1.6.5.2). Catalysed by NAD(P)H dehydrogenase (quinone): CP967_18930; NAD(P)H dehydrogenase (quinone): CP967_13830.
3-(4-Hydroxyphenyl)pyruvate => Homogentisate. 3-(4-Hydroxyphenyl)pyruvate + Oxygen <=> Homogentisate + CO2 (R02521, EC 1.13.11.27). Catalysed by 4-hydroxyphenylpyruvate dioxygenase: hppD (CP967_21660).
2-Polyprenyl-6-methoxy-1,4-benzoquinone + S-Adenosyl-L-methionine <=> 2-Polyprenyl-3-methyl-6-methoxy-1,4-benzoquinone + S-Adenosyl-L-homocysteine (R08774). Catalysed by demethylmenaquinone methyltransferase / 2-methoxy-6-polyprenyl-1,4-benzoquinol methylase: CP967_14035.

[Compounds on the reference map, across all species]
L-Tyrosine; 4-Hydroxybenzoate; p-Coumaroyl-CoA; Chorismate; Geranyl diphosphate; Geranylgeranyl diphosphate; Ubiquinol; trans-Cinnamate; Homogentisate; 4-Coumarate; Menaquinone; Isochorismate; 3-(4-Hydroxyphenyl)pyruvate; Phylloquinone; alpha-Tocopherol; gamma-Tocopherol; 2-Succinylbenzoate; 4-Hydroxybenzoyl-CoA; 2-Succinylbenzoyl-CoA; Phylloquinol; 1,4-Dihydroxy-2-naphthoate; (R)-3-(4-Hydroxyphenyl)lactate; 4-(beta-D-Glucosyloxy)benzoate; all-trans-Nonaprenyl diphosphate; Phytyl diphosphate; 2-Polyprenylphenol; (1R,6R)-6-Hydroxy-2-succinylcyclohexa-2,4-diene-1-carboxylate; Menaquinol; all-trans-Polyprenyl diphosphate; 4-Hydroxy-3-polyprenylbenzoate; Vitamin K1 epoxide; Spirodilactone; Geranylhydroquinone; 2-Phytyl-1,4-naphthoquinone; delta-Tocopherol; beta-Tocopherol; alpha-Tocotrienol; beta-Tocotrienol; gamma-Tocotrienol; delta-Tocotrienol; 1,4-Dihydroxy-2-naphthoyl-CoA; 2-Methyl-6-phytylquinol; 2,3-Dimethyl-5-phytylquinol; 2-Succinyl-5-enolpyruvyl-6-hydroxy-3-cyclohexene-1-carboxylate; Plastoquinol-9; Futalosine; Dehypoxanthine futalosine; Cyclic dehypoxanthine futalosine; 1,4-Dihydroxy-6-naphthoate; Shikonin; 2-Polyprenyl-6-hydroxyphenol; 2-Polyprenyl-6-methoxyphenol; 3,4-Dihydroxy-5-polyprenylbenzoate; 3-Methoxy-4-hydroxy-5-polyprenylbenzoate; 2-Methyl-6-solanyl-1,4-benzoquinol; Geranyl-hydroxybenzoate; 3''-Hydroxy-geranylhydroquinone; Deoxyshikonin; Dihydroechinofuran; Dihydroshikonofuran; Demethylmenaquinol; 2-Methoxy-6-all-trans-polyprenyl-1,4-benzoquinol; 5-Methoxy-2-methyl-3-(all-trans-polyprenyl)benzene-1,4-diol; 2,3-Epoxymenaquinone; 6-Geranylgeranyl-2-methylbenzene-1,4-diol; 6-Geranylgeranyl-2,3-dimethylbenzene-1,4-diol; 3-[(1-Carboxyvinyl)oxy]benzoate; 6-Amino-6-deoxyfutalosine; Demethylphylloquinol; 3-Demethylubiquinol; 2-Carboxy-1,4-naphthoquinone

Name of this pathway: Ubiquinone and other terpenoid-quinone biosynthesis - Streptomyces nitrosporeus
KEGG pathway snk00130
Class: Metabolism > Metabolism of cofactors and vitamins

Ubiquinone (UQ), also called coenzyme Q, and plastoquinone (PQ) are electron carriers in oxidative phosphorylation and photosynthesis, respectively. The quinoid nucleus of ubiquinone is derived from the shikimate pathway; 4-hydroxybenzoate is directly formed from chorismate in bacteria, while it can be formed from either chorismate or tyrosine in yeast. The following biosynthesis of terpenoid moiety involves reactions of prenylation, decarboxylation, and three hydroxylations alternating with three methylations. The order of these reactions are somewhat different between bacteria and yeast. Phylloquinone (vitamin K1), menaquinone (vitamin K2), and tocopherol (vitamin E) are fat-soluble vitamins. Phylloquinone is a compound present in all photosynthetic plants serving as a cofactor for photosystem I-mediated electron transport. Menaquinone is an obligatory component of the electron-transfer pathway in bacteria.

[Modules complete in this genome]
Menaquinone biosynthesis, futalosine pathway (M00930)

[Related pathways]
Oxidative phosphorylation; Phenylalanine, tyrosine and tryptophan biosynthesis; Terpenoid backbone biosynthesis
